# DNA replication - Candidatus Enterovibrio altilux
KEGG pathway elux03030
Organism: Candidatus Enterovibrio altilux (Prokaryotes > Bacteria > other Gammaproteobacteria > Enterovibrio)
Projected from a reference pathway through KEGG orthologs, so not all of it need apply to this organism.
Class: Genetic Information Processing > Replication and repair

A complex network of interacting proteins and enzymes is required for DNA replication. Generally, DNA replication follows a multistep enzymatic pathway. At the DNA replication fork, a DNA helicase (DnaB or MCM complex) precedes the DNA synthetic machinery and unwinds the duplex parental DNA in cooperation with the SSB or RPA. On the leading strand, replication occurs continuously in a 5 to 3 direction, whereas on the lagging strand, DNA replication occurs discontinuously by synthesis and joining of short Okazaki fragments. In prokaryotes, the leading strand replication apparatus consists of a DNA polymerase (pol III core), a sliding clamp (beta), and a clamp loader (gamma delta complex). The DNA primase (DnaG) is needed to form RNA primers. Normally, during replication of the lagging-strand DNA template, an RNA primer is removed either by an RNase H or by the 5 to 3 exonuclease activity of DNA pol I, and the DNA ligase joins the Okazaki fragments. In eukaryotes, three DNA polymerases (alpha, delta, and epsilon) have been identified. DNA primase forms a permanent complex with DNA polymerase alpha. PCNA and RFC function as a clamp and a clamp loader. FEN 1 and RNase H1 remove the RNA from the Okazaki fragments and DNA ligase I joins the DNA.

## Genes
  BTN50_1499: DNA polymerase III alpha subunit [K02337; EC 2.7.7.7]
  BTN50_1463: DNA polymerase III subunits gamma and tau [K02343; EC 2.7.7.7]
  BTN50_2071: DNA polymerase III delta prime subunit [K02341; EC 2.7.7.7]
  BTN50_1402: DNA polymerase III delta subunit [K02340; EC 2.7.7.7]
  BTN50_0163: DNA polymerase III psi subunit [K02344; EC 2.7.7.7]
  BTN50_1033: DNA polymerase III beta subunit [K02338; EC 2.7.7.7]
  BTN50_1951: Replicative DNA helicase [K02314; EC 5.6.2.3]
  BTN50_1176: DNA primase [K02316; EC 2.7.7.101]
  BTN50_0607: Single-stranded DNA-binding protein [K03111]
  BTN50_1500: Ribonuclease HII [K03470; EC 3.1.26.4]
  BTN50_0881: DNA polymerase I [K02335; EC 2.7.7.7]
  BTN50_0070: DNA ligase [K01972; EC 6.5.1.2]
